Clusters of the STRING functional association network
Organism: Helianthus annuus
Each line gives the genes, then the name.

A0A251RM97, A0A251RQA2, A0A251T5U6, MLP423, WRKY61, MYB62, A0A251VGN2 -> Mixed, incl. Maintenance of dormancy, and Pathogenesis-related protein Bet v I family
A0A251S5M4, A0A251SPQ0, A0A251SSX1, A0A251STQ1, A0A251SWJ3, A0A251SZQ9, A0A251T1N8, A0A251T765, RD26, GBF4, A0A251U376, NAP, A0A251UK19, A0A251UM75, A0A251UZ71 -> Mixed, incl. Regulation of spore-bearing organ development, and No apical meristem (NAM) protein
A0A251S5M4, A0A251SWJ3, A0A251T1N8, A0A251U376, NAP, A0A251UZ71 -> Regulation of spore-bearing organ development, and No apical meristem (NAM) protein
A0A251SSX1, A0A251SZQ9, A0A251T765, GBF4, A0A251UK19, A0A251UM75 -> Mixed, incl. Plant bZIP transcription factors, and MYB-like transcription factor EOBI/EOBII-like, plant
A0A251RR87, A0A251S1P0, A0A251S4V9, A0A251S7T5, A0A251S9A4, A0A251T1J0, A0A251TBZ3, A0A251TFE6, A0A251THA1, SMH3, RNFT1, A0A251U128, A0A251UJ02, DIV, COR314-TM2, A0A251VNR4 -> Mixed, incl. Single myb histone 1-6, and Transcription factor DIVARICATA-like
A0A251RR87, A0A251S1P0, A0A251S4V9, A0A251S9A4, A0A251T1J0, A0A251THA1, SMH3, RNFT1, A0A251UJ02, DIV, A0A251VNR4 -> Mixed, incl. Single myb histone 1-6, and Transcription factor DIVARICATA-like
A0A251RR87, A0A251S9A4, A0A251T1J0, A0A251THA1, A0A251UJ02 -> Single myb histone 1-6, and Plant bZIP transcription factors
A0A251S7T5, A0A251TBZ3, A0A251TFE6, A0A251U128, COR314-TM2 -> Mixed, incl. Cold-regulated 413 protein, and PORR family
A0A251RXQ8, A0A251RY05, A0A251RY13, A0A251S1I6, A0A251S1L1, A0A251S1Y2, A0A251S5I9, A0A251S7X8, UGT74D1, A0A251SFN2, IKU2, ERF1, A0A251SWY7, MYB15, A0A251T7X2, STZ, A0A251TGW5, A0A251TK03, A0A251U1J3, WRKY33, A0A251UDX2, A0A251UFB3, A0A251UGE7, BGLU42, A0A251URN4, A0A251UTX4, A0A251UXI3, MKS1, A0A251V0C5, A0A251V0D3, A0A251V0H4, A0A251V1Y8, A0A251V2M5, A0A251V3M2, A0A251V417, A0A251V777, A0A251VBH6, A0A251VCT4, A0A251VDL6, A0A251VDR1, CYP82C4, A0A251VDV5, A0A251VED0, A0A251VEI9, A0A251VFV2, A0A251VGG1, WRKY25 -> Mixed, incl. Induced systemic resistance, jasmonic acid mediated signaling pathway, and Protein of unknown function DUF1645, plant
A0A251RXQ8, A0A251RY05, A0A251RY13, A0A251S7X8, UGT74D1, A0A251SFN2, IKU2, MYB15, A0A251T7X2, STZ, A0A251TGW5, A0A251TK03, A0A251U1J3, WRKY33, BGLU42, A0A251URN4, A0A251UTX4, A0A251UXI3, MKS1, A0A251V0C5, A0A251V0D3, A0A251V417, A0A251V777, A0A251VDL6, A0A251VDR1, CYP82C4, A0A251VDV5, A0A251VED0, A0A251VEI9, A0A251VGG1, WRKY25 -> Mixed, incl. Protein of unknown function DUF1645, plant, and Protein of unknown function (DUF4057)
A0A251RXQ8, A0A251RY05, A0A251RY13, A0A251S7X8, A0A251SFN2, A0A251T7X2, STZ, A0A251TGW5, A0A251TK03, A0A251U1J3, WRKY33, A0A251URN4, A0A251UTX4, A0A251UXI3, MKS1, A0A251V0C5, A0A251V0D3, A0A251V417, A0A251V777, A0A251VDL6, A0A251VDR1, A0A251VDV5, A0A251VED0, A0A251VEI9, A0A251VGG1, WRKY25 -> Mixed, incl. Protein of unknown function DUF1645, plant, and Protein of unknown function (DUF4057)
A0A251RY13, A0A251S7X8, STZ, A0A251TGW5, WRKY33, MKS1, A0A251V0C5, A0A251V0D3, A0A251VDL6, A0A251VEI9, WRKY25 -> Mixed, incl. VQ motif-containing protein 8/17/18/20/21/25, and C2H2-type zinc-finger protein AZF1/2/3-like
A0A251TGW5, WRKY33, MKS1, A0A251VDL6, WRKY25 -> VQ motif-containing protein 8/17/18/20/21/25, and Cellular heat acclimation
A0A251RXQ8, A0A251SFN2, A0A251T7X2, A0A251TK03, A0A251URN4, A0A251UTX4, A0A251V417, A0A251V777, A0A251VDR1, A0A251VDV5, A0A251VED0 -> Protein of unknown function (DUF4057), and Protein of unknown function (DUF1645)
A0A251T7X2, A0A251TK03, A0A251URN4, A0A251V417, A0A251VDR1, A0A251VDV5 -> Mixed, incl. Protein of unknown function (DUF4057), and Plant specific eukaryotic initiation factor 4B
UGT74D1, IKU2, MYB15, BGLU42, CYP82C4 -> Mixed, incl. Glycoside hydrolase, family 1, beta-glucosidase, and Response to oomycetes
A0A251S5I9, ERF1, A0A251UDX2, A0A251UFB3, A0A251V1Y8, A0A251V2M5, A0A251V3M2, A0A251VBH6, A0A251VCT4, A0A251VFV2 -> Induced systemic resistance, jasmonic acid mediated signaling pathway, and Peptidase C13 family
A0A251S5I9, ERF1, A0A251UDX2, A0A251UFB3, A0A251VBH6 -> Induced systemic resistance, jasmonic acid mediated signaling pathway, and Peptidase C13 family
A0A251RS95, A0A251S6E5, A0A251SBN9, A0A251SC89, A0A251SZ77, A0A251T064, A0A251T0G0, A0A251T120, A0A251T1D3, A0A251T7Z3, A0A251T8F2, A0A251T8V5, A0A251THP0, A0A251TVV1, A0A251UHG7, A0A251URA3, RBP2, A0A251UWX1, A0A251UY27, A0A251VB58 -> VQ motif
A0A251S6E5, A0A251SBN9, A0A251SC89, A0A251T0G0, A0A251T120, A0A251T1D3, A0A251T7Z3, A0A251T8F2, A0A251T8V5, A0A251THP0, A0A251TVV1, RBP2, A0A251UWX1, A0A251UY27, A0A251VB58 -> VQ motif
A0A251SBN9, A0A251T0G0, A0A251T120, A0A251T1D3, A0A251T8F2, A0A251THP0, A0A251TVV1, A0A251UWX1, A0A251UY27, A0A251VB58 -> VQ motif
A0A251T0G0, A0A251T1D3, A0A251THP0, A0A251UWX1, A0A251UY27 -> VQ motif-containing protein 8/17/18/20/21/25, and VQ motif-containing protein 5/9/14
A0A251RQL3, ERF4, GFA2, A0A251RXC0, ALFIN, ATAPRL5, SCL3, AGL8, SCPL27, A0A251SPR5, scpl28, CBP2, A0A251TA12, A0A251TD79, DBR1, A0A251TQC2, IAA15, WRKY55, A0A251U7I4, HSP98.7, GAUT13, ERF5, A0A251UID8, A0A251UKG1, A0A251UU69, AGL8-2, AIR9, BLH6, WRKY20, TRFL2, TKI1, APRL6, cyc2c -> Mostly uncharacterized, incl. 5-adenylylsulfate reductase-like 5/7, and Regulation of root meristem growth
ERF4, GFA2, A0A251RXC0, ALFIN, SCL3, AGL8, SCPL27, scpl28, CBP2, A0A251TD79, IAA15, WRKY55, A0A251U7I4, HSP98.7, GAUT13, ERF5, A0A251UU69, AGL8-2, AIR9, BLH6, WRKY20, TRFL2, TKI1, cyc2c -> Mostly uncharacterized, incl. Regulation of root meristem growth, and Nuclear membrane fusion
GFA2, A0A251RXC0, ALFIN, SCL3, SCPL27, scpl28, CBP2, A0A251TD79, HSP98.7, A0A251UU69, AGL8-2, AIR9, BLH6, WRKY20, TRFL2, TKI1 -> Mostly uncharacterized, incl. Nuclear membrane fusion, and Chaperonin ClpB
A0A251RXC0, ALFIN, SCL3, SCPL27, CBP2, A0A251UU69, AGL8-2, BLH6, TRFL2, TKI1 -> Mixed, incl. Telomere repeat-binding protein, plant, and Alfin1-like, PHD finger
ALFIN, SCPL27, BLH6, TRFL2, TKI1 -> Mixed, incl. Telomere repeat-binding protein, plant, and Alfin1-like, PHD finger
ERF4, IAA15, WRKY55, ERF5, cyc2c -> Mixed, incl. CYC/TB1, R domain, and AUX/IAA protein
A0A251RQL3, ATAPRL5, A0A251SPR5, DBR1, A0A251TQC2, A0A251UID8, A0A251UKG1, APRL6 -> Mixed, incl. 5-adenylylsulfate reductase-like 5/7, and Cwf19-like protein
A0A251RLY4, A0A251S6I8, XCT, A0A251TP12, A0A251TQQ2, A0A251U0G8, A0A251UG72, A0A251V6P5, A0A251VK85, A0A251VPQ7 -> Mixed, incl. Telomere length and silencing protein 1-like, and Regulation of transcription by RNA polymerase I
A0A251RKW2, A0A251RRK2, A0A251RTS9, A0A251RUC8, A0A251RUV4, A0A251RYX2, A0A251RYZ4, A0A251S958, A0A251SD11, A0A251SDN4, PUB24, A0A251SJG4, A0A251SKJ8, ATRNL, A0A251T0K2, A0A251TA60, A0A251TIA4, A0A251TL46, PAD4, GLTP1, A0A251TT19, A0A251TTE8, CBP60G, A0A251TVI5, A0A251TWD6, A0A251TZC4, A0A251U2U1, SAG101, A0A251U723, A0A251UB12, A0A251UBC9, A0A251UBW1, A0A251UF70, A0A251UFX2, A0A251UIF5, A0A251UIF9, ADR1-L1, A0A251UQY8, A0A251URK9, A0A251URQ6, A0A251URU9, A0A251UU00, A0A251UX65, A0A251UY94, A0A251V0P9, EDA39, A0A251V5U5, A0A251V6R2, A0A251V6T6, A0A251V6V6, A0A251V7Q5, A0A251V853, A0A251V9I6, A0A251VCS6, A0A251VHB4, EDS1L, A0A251VJ69, A0A251VQV7 -> Mixed, incl. EDS1, EP domain, and Cellular response to molecule of bacterial origin
A0A251RKW2, A0A251RRK2, A0A251RUV4, A0A251RYX2, A0A251RYZ4, A0A251S958, PUB24, A0A251SKJ8, ATRNL, A0A251TL46, PAD4, A0A251TT19, CBP60G, A0A251TVI5, A0A251TWD6, A0A251TZC4, A0A251U2U1, SAG101, A0A251U723, A0A251UBC9, A0A251UIF5, A0A251UIF9, ADR1-L1, A0A251UQY8, A0A251URK9, A0A251URQ6, A0A251URU9, A0A251UU00, A0A251UX65, A0A251V0P9, EDA39, A0A251V6R2, A0A251V6T6, A0A251V6V6, A0A251V7Q5, A0A251V853, A0A251V9I6, A0A251VCS6, A0A251VHB4, EDS1L -> Mixed, incl. EDS1, EP domain, and Cellular response to molecule of bacterial origin
A0A251RRK2, A0A251RUV4, A0A251RYZ4, ATRNL, PAD4, A0A251TT19, CBP60G, A0A251TZC4, A0A251U2U1, SAG101, A0A251UQY8, A0A251URQ6, A0A251URU9, A0A251UU00, A0A251V0P9, A0A251VCS6, EDS1L -> Mixed, incl. EDS1, EP domain, and RNA repair
A0A251RRK2, A0A251RYZ4, PAD4, A0A251TZC4, SAG101, A0A251UQY8, A0A251URQ6, A0A251URU9, A0A251UU00, A0A251V0P9, A0A251VCS6, EDS1L -> EDS1, EP domain, and Cellular response to molecule of bacterial origin
PAD4, A0A251TZC4, A0A251URQ6, A0A251UU00, EDS1L -> EDS1, EP domain
A0A251RKW2, A0A251RYX2, A0A251S958, PUB24, A0A251SKJ8, A0A251TVI5, A0A251U723, A0A251UBC9, A0A251UIF5, A0A251UIF9, A0A251URK9, EDA39, A0A251V6R2, A0A251V6V6, A0A251V7Q5, A0A251V853, A0A251V9I6 -> Mixed, incl. Cellular response to molecule of bacterial origin, and IQ domain-containing protein IQM
A0A251RLY4, A0A251U0G8, A0A251UG72, A0A251V6P5, A0A251VK85 -> Mixed, incl. Protein FAM32A, and PRKR-interacting protein 1
A0A251RYX2, PUB24, A0A251SKJ8, A0A251TVI5, A0A251U723, A0A251UBC9, A0A251UIF5, A0A251URK9, EDA39, A0A251V7Q5, A0A251V853 -> Mixed, incl. IQ domain-containing protein IQM, and Response to freezing
PUB24, A0A251SKJ8, A0A251U723, A0A251UBC9, A0A251URK9 -> Response to freezing, and E3 ubiquitin-protein ligase PUB22/23/24-like
A0A251RTS9, A0A251RUC8, A0A251SD11, A0A251SDN4, A0A251SJG4, A0A251T0K2, A0A251TA60, A0A251TIA4, GLTP1, A0A251TTE8, A0A251UB12, A0A251UBW1, A0A251UF70, A0A251UFX2, A0A251UY94, A0A251V5U5, A0A251VJ69, A0A251VQV7 -> Glycolipid transfer protein domain, and Magnesium transporter NIPA
